# RNA processing > organelle machinery > pre-mRNA splicing > plastidial RNA splicing > group-II intron splicing > splicing factor (THA8)

Organism: Setaria viridis
Source: MapMan bin assignment (PLAZA 5.0)

Genes assigned to this bin (1):
- LOC117841996 (protein THYLAKOID ASSEMBLY 8-like, chloroplastic)

Identifier: 16.11.4.1.1.7
Parent bin: RNA processing > organelle machinery > pre-mRNA splicing > plastidial RNA splicing > group-II intron splicing
